Organism: Actinomyces johnsonii F0542. Proteins placed by automatic annotation (unreviewed entries).

Sub-pathway: UMP from uracil
Step 1 of 1: uracil phosphoribosyltransferase (EC 2.4.2.9). Genes: upp (HMPREF1979_00101, U1QWL9)
  UMP + diphosphate = 5-phospho-alpha-D-ribose 1-diphosphate + uracil [RHEA:13017]

Pathway: UMP biosynthesis via salvage pathway (pyrimidine metabolism) in Actinomyces johnsonii F0542.
